A KEGG organism pathway
Organism: Thioploca ingrica (Prokaryotes > Bacteria > other Gammaproteobacteria > Thioploca)
Derived from the reference map by orthology, which does not show that the pathway is active here.

Reactions:
* Succinate + Quinone => Fumarate + Hydroquinone. Quinone + Succinate <=> Hydroquinone + Fumarate (R02164, EC 1.3.5.1). Catalysed by succinate dehydrogenase flavoprotein subunit: THII_0431; succinate dehydrogenase iron-sulfur subunit: THII_0430, THII_3860; succinate dehydrogenase cytochrome b subunit: THII_0433; succinate dehydrogenase membrane anchor subunit: THII_0432.
* Ubiquinone + NADH + H+ => Ubiquinol + NAD+. Ubiquinone + NADH + H+ + 4 H+ <=> Ubiquinol + NAD+ + 4 H+ (R11945, EC 7.1.1.2). Catalysed by NADH-quinone oxidoreductase subunit A: THII_0517; NADH-quinone oxidoreductase subunit B: THII_0518; NADH-quinone oxidoreductase subunit C: THII_0519; NADH-quinone oxidoreductase subunit D: THII_0520; NADH-quinone oxidoreductase subunit E: THII_0523; NADH-quinone oxidoreductase subunit F: THII_0527; NADH-quinone oxidoreductase subunit G: THII_2954; NADH-quinone oxidoreductase subunit H: THII_2953; NADH-quinone oxidoreductase subunit I: THII_2952; NADH-quinone oxidoreductase subunit J: THII_2949; NADH-quinone oxidoreductase subunit K: THII_2948; NADH-quinone oxidoreductase subunit L: THII_2947; NADH-quinone oxidoreductase subunit M: THII_2946; NADH-quinone oxidoreductase subunit N: THII_2945.

Other genes on the map:
* THII_0853: ubiquinol-cytochrome c reductase [K00411; EC 7.1.1.8]
* THII_0852: cytochrome b [K00412]
* THII_0851: cytochrome c [K00413]
* THII_1615: cytochrome c oxidase cbb3-type, subunit I [K00404; EC 7.1.1.9]
* THII_1616: cytochrome c oxidase cbb3-type, subunit II [K00405]
* THII_1617: cytochrome c oxidase cbb3-type, subunit IV [K00407]
* THII_1618: cytochrome c oxidase cbb3-type, subunit III [K00406]
* THII_0269: cytochrome c class I [K08738]
* THII_0270: cytochrome c class I [K08738]
* THII_2936: F0F1 ATP synthase subunit alpha [K02111; EC 7.1.2.2, 7.2.2.1]
* THII_2932: ATP synthase F1 subunit beta [K02112; EC 7.1.2.2, 7.2.2.1]
* THII_2933: ATP synthase F1 subunit gamma [K02115]
* THII_2937: ATPase, F1 complex, OSCP/delta subunit [K02113]
* THII_2931: ATP synthase F1 subunit delta/epsilon [K02114]
* THII_2940: ATP synthase F0 subunit A [K02108]
* THII_2938: ATP synthase F0 subunit B [K02109]
* THII_2939: ATP synthase F0 subunit C [K02110]
* THII_1219: V-type ATPase subunit A [K02117; EC 7.1.2.2, 7.2.2.1]
* THII_0464: H(+)-transporting two-sector ATPase [K02118]
* THII_2473: V-type ATPase subunit C [K02119]
* THII_1919: V-type ATPase subunit D [K02120]
* THII_1220: H(+)transporting two-sector ATPase E subunit [K02121]
* THII_1223: V-type ATPase, 116 kDa subunit [K02123]
* THII_1222: ATPase subunit C [K02124]
* THII_2967: polyphosphate kinase 1 [K00937; EC 2.7.4.1]

Name of this pathway: Oxidative phosphorylation - Thioploca ingrica
KEGG pathway tig00190
Class: Metabolism > Energy metabolism

Modules complete in this genome:
* Cytochrome c oxidase, cbb3-type (M00156)
* NADH:quinone oxidoreductase, prokaryotes (M00144)
* Succinate dehydrogenase, prokaryotes (M00149)
* Cytochrome bc1 complex respiratory unit (M00151)
* F-type ATPase, prokaryotes and chloroplasts (M00157)
